Organism: Bacillus manliponensis. Proteins placed by automatic annotation (unreviewed entries).

Sub-pathway: menaquinol from 1,4-dihydroxy-2-naphthoate
Step 1 of 2: 1,4-dihydroxy-2-naphthoate polyprenyltransferase (EC 2.5.1.74). Genes: menA (BAMA_11930, A0A073JTM4)
  an all-trans-polyprenyl diphosphate + 1,4-dihydroxy-2-naphthoate + H(+) = a 2-demethylmenaquinol + CO2 + diphosphate [RHEA:26478]
Step 2 of 2: demethylmenaquinone methyltransferase (EC 2.1.1.163). Genes: menG (BAMA_14035, A0A073KE14)
  a 2-demethylmenaquinol + S-adenosyl-L-methionine = a menaquinol + S-adenosyl-L-homocysteine + H(+) [RHEA:42640]

Not placed at a step:
Member: o-succinylbenzoate synthase (EC 4.2.1.113). Genes: menC (BAMA_11895, A0A073K5V0)
  (1R,6R)-6-hydroxy-2-succinyl-cyclohexa-2,4-diene-1-carboxylate = 2-succinylbenzoate + H2O [RHEA:10196]
Member: o-succinylbenzoate--CoA ligase (EC 6.2.1.26). Genes: menE (BAMA_11900, A0A073JRE9)
  2-succinylbenzoate + ATP + CoA = 2-succinylbenzoyl-CoA + AMP + diphosphate [RHEA:17009]
Member: 2-succinyl-5-enolpyruvyl-6-hydroxy-3-cyclohexene-1-carboxylic-acid synthase (EC 2.2.1.9). Genes: menD (BAMA_11920, A0A073K5V3)
  isochorismate + 2-oxoglutarate + H(+) = 5-enolpyruvoyl-6-hydroxy-2-succinyl-cyclohex-3-ene-1-carboxylate + CO2 [RHEA:25593]
Member: 2-succinyl-6-hydroxy-2,4-cyclohexadiene-1-carboxylate synthase (EC 4.2.99.20). Genes: menH (BAMA_11915, A0A073JTV4)
  5-enolpyruvoyl-6-hydroxy-2-succinyl-cyclohex-3-ene-1-carboxylate = (1R,6R)-6-hydroxy-2-succinyl-cyclohexa-2,4-diene-1-carboxylate + pyruvate [RHEA:25597]
Member: 1,4-dihydroxy-2-naphthoyl-CoA synthase (EC 4.1.3.36). Genes: menB (BAMA_11910, A0A073JU01)
  2-succinylbenzoyl-CoA + H(+) = 1,4-dihydroxy-2-naphthoyl-CoA + H2O [RHEA:26562]

Pathway: menaquinone biosynthesis (quinol/quinone metabolism) in Bacillus manliponensis.
